Alanine, aspartate and glutamate metabolism - Antarcticirhabdus aurantiaca
KEGG pathway jav00250
Organism: Antarcticirhabdus aurantiaca (Prokaryotes > Bacteria > Alphaproteobacteria > Antarcticirhabdus)
The steps and any description are KEGG's general ones. This genome's genes are matched to them by orthology.
Class: Metabolism > Amino acid metabolism

GABA (gamma-Aminobutyrate) shunt (module M00027, partly present):
(1) L-Glutamate => 4-Aminobutanoate. Reaction R00261. No gene is listed for this step.
(2) 4-Aminobutanoate <=> Succinate semialdehyde. 4-Aminobutanoate + Pyruvate <=> Succinate semialdehyde + L-Alanine (R10178, EC 2.6.1.96). Catalysed by 4-aminobutyrate---pyruvate transaminase: OXU80_23010.
(3) Succinate semialdehyde => Succinate. Succinate semialdehyde + NAD+ + H2O <=> Succinate + NADH + H+ (R00713, EC 1.2.1.16). Catalysed by succinate-semialdehyde dehydrogenase / glutarate-semialdehyde dehydrogenase: OXU80_09045, OXU80_27025. Alternatively: Succinate semialdehyde + NADP+ + H2O <=> Succinate + NADPH + H+ (R00714, EC 1.2.1.16, 1.2.1.79). Catalysed by succinate-semialdehyde dehydrogenase / glutarate-semialdehyde dehydrogenase: OXU80_09045, OXU80_27025.

Further reactions:
L-Glutamate <=> Ammonia + 2-Oxoglutarate. L-Glutamate + NAD+ + H2O <=> 2-Oxoglutarate + Ammonia + NADH + H+ (R00243, EC 1.4.1.2). Catalysed by glutamate dehydrogenase: OXU80_28380.
L-Glutamate <=> Ammonia + 2-Oxoglutarate. L-Glutamate + NADP+ + H2O <=> 2-Oxoglutarate + Ammonia + NADPH + H+ (R00248, EC 1.4.1.13). Catalysed by glutamate synthase (NADPH) large chain: gltB (OXU80_10165); glutamate synthase (NADPH) small chain: OXU80_10175.
L-Glutamine + 2-Oxoglutarate => L-Glutamate. 2 L-Glutamate + NADP+ <=> L-Glutamine + 2-Oxoglutarate + NADPH + H+ (R00114, EC 1.4.1.13). Catalysed by glutamate synthase (NADPH) large chain: gltB; glutamate synthase (NADPH) small chain: OXU80_10175.
L-Glutamate => L-Glutamine. ATP + L-Glutamate + Ammonia <=> ADP + Orthophosphate + L-Glutamine (R00253, EC 6.3.1.2). Catalysed by glutamine synthetase: OXU80_00880, glnA (OXU80_12755), OXU80_12765, OXU80_25745.
L-Glutamine => Ammonia + L-Glutamate. L-Glutamine + H2O <=> L-Glutamate + Ammonia (R00256, EC 3.5.1.2, 6.3.5.5). Catalysed by glutaminase: OXU80_12775; carbamoyl-phosphate synthase large subunit: carB (OXU80_15090); carbamoyl-phosphate synthase small subunit: carA (OXU80_15080); phosphoribosylformylglycinamidine synthase subunit PurQ / glutaminase: purQ (OXU80_11045).
L-Glutamine => Carbamoyl phosphate. 2 ATP + L-Glutamine + HCO3- + H2O <=> 2 ADP + Orthophosphate + L-Glutamate + Carbamoyl phosphate (R00575, EC 6.3.5.5). Catalysed by carbamoyl-phosphate synthase large subunit: carB; carbamoyl-phosphate synthase small subunit: carA.
L-Glutamine => D-Glucosamine 6-phosphate. L-Glutamine + D-Fructose 6-phosphate <=> L-Glutamate + D-Glucosamine 6-phosphate (R00768, EC 2.6.1.16). Catalysed by glutamine---fructose-6-phosphate transaminase (isomerizing): glmS (OXU80_12345), OXU80_15460.
L-Glutamine => 5-Phosphoribosylamine. 5-Phosphoribosylamine + Diphosphate + L-Glutamate <=> L-Glutamine + 5-Phospho-alpha-D-ribose 1-diphosphate + H2O (R01072, EC 2.4.2.14). Catalysed by amidophosphoribosyltransferase: purF (OXU80_09500).
(S)-1-Pyrroline-5-carboxylate <=> L-Glutamate. (S)-1-Pyrroline-5-carboxylate + NAD+ + 2 H2O <=> L-Glutamate + NADH + H+ (R00707, EC 1.2.1.88). Catalysed by RHH-type transcriptional regulator, proline utilization regulon repressor / proline dehydrogenase / delta 1-pyrroline-5-carboxylate dehydrogenase: putA (OXU80_07405).
(S)-1-Pyrroline-5-carboxylate <=> L-Glutamate. (S)-1-Pyrroline-5-carboxylate + NADP+ + 2 H2O <=> L-Glutamate + NADPH + H+ (R00708, EC 1.2.1.88). Catalysed by RHH-type transcriptional regulator, proline utilization regulon repressor / proline dehydrogenase / delta 1-pyrroline-5-carboxylate dehydrogenase: putA.
L-Aspartate <=> Oxaloacetate. L-Aspartate + 2-Oxoglutarate <=> Oxaloacetate + L-Glutamate (R00355, EC 2.6.1.1). Catalysed by aspartate aminotransferase: OXU80_06905, OXU80_07850, OXU80_25470.
L-Asparagine => L-Aspartate. L-Asparagine + H2O <=> L-Aspartate + Ammonia (R00485, EC 3.5.1.1). Catalysed by L-asparaginase: OXU80_16705.
L-Aspartate <=> D-Aspartate (R00491, EC 5.1.1.13). Catalysed by aspartate racemase: OXU80_27730.
L-Aspartate <=> L-Asparagine. ATP + L-Aspartate + L-Glutamine + H2O <=> AMP + Diphosphate + L-Asparagine + L-Glutamate (R00578, EC 6.3.5.4). Catalysed by asparagine synthase (glutamine-hydrolysing): OXU80_08985.
L-Aspartate => N6-(1,2-Dicarboxyethyl)-AMP. GTP + IMP + L-Aspartate <=> GDP + Orthophosphate + N6-(1,2-Dicarboxyethyl)-AMP (R01135, EC 6.3.4.4). Catalysed by adenylosuccinate synthase: OXU80_19670.
N6-(1,2-Dicarboxyethyl)-AMP => Fumarate. N6-(1,2-Dicarboxyethyl)-AMP <=> Fumarate + AMP (R01083, EC 4.3.2.2). Catalysed by adenylosuccinate lyase: purB (OXU80_11100).
L-Aspartate => N-Carbamoyl-L-aspartate. Carbamoyl phosphate + L-Aspartate <=> Orthophosphate + N-Carbamoyl-L-aspartate (R01397, EC 2.1.3.2). Catalysed by aspartate carbamoyltransferase catalytic subunit: OXU80_12995.
L-Aspartate => N-(L-Arginino)succinate. ATP + L-Citrulline + L-Aspartate <=> AMP + Diphosphate + N-(L-Arginino)succinate (R01954, EC 6.3.4.5). Catalysed by argininosuccinate synthase: OXU80_23510.
N-(L-Arginino)succinate => Fumarate. N-(L-Arginino)succinate <=> Fumarate + L-Arginine (R01086, EC 4.3.2.1). Catalysed by argininosuccinate lyase: argH (OXU80_06430).
